Pathway: Phenylalanine metabolism - Flavobacterium sp. GSB-24
KEGG pathway flf00360
Organism: Flavobacterium sp. GSB-24 (Prokaryotes > Bacteria > Bacteroidota > Flavobacterium)
The steps and any description are KEGG's general ones. This genome's genes are matched to them by orthology.
Only part of this genome's gene assignments is listed here.
Class: Metabolism > Amino acid metabolism

Reactions:
  Phenylacetic acid => Phenylacetyl-CoA. ATP + Phenylacetic acid + CoA <=> AMP + Diphosphate + Phenylacetyl-CoA (R02539, EC 6.2.1.30). Catalysed by phenylacetate-CoA ligase: FLGSB24_09430.
  Phenylacetyl-CoA => 2-(1,2-Epoxy-1,2-dihydrophenyl)acetyl-CoA. Phenylacetyl-CoA + Oxygen + NADPH + H+ <=> 2-(1,2-Epoxy-1,2-dihydrophenyl)acetyl-CoA + H2O + NADP+ (R09838, EC 1.14.13.149). Catalysed by ring-1,2-phenylacetyl-CoA epoxidase subunit PaaE: paaE (FLGSB24_09180).
  Phenylpyruvate <=> L-Phenylalanine. L-Phenylalanine + 2-Oxoglutarate <=> Phenylpyruvate + L-Glutamate (R00694, EC 2.6.1.1, 2.6.1.9). Catalysed by aspartate aminotransferase: aspC1 (FLGSB24_15880), aspC2 (FLGSB24_21220); histidinol-phosphate aminotransferase: hisC (FLGSB24_31530).
  L-Phenylalanine => 2-Phenylacetamide. L-Phenylalanine + Oxygen <=> 2-Phenylacetamide + CO2 (R00698, EC 1.11.1.21). Catalysed by catalase-peroxidase: katG (FLGSB24_38170).
  L-Phenylalanine => L-Tyrosine. Tetrahydrobiopterin + L-Phenylalanine + Oxygen <=> Dihydrobiopterin + L-Tyrosine + H2O (R01795, EC 1.14.16.1). Catalysed by phenylalanine-4-hydroxylase: phhA (FLGSB24_17280).
  Phenylethyl alcohol <=> Phenylacetaldehyde. Phenylethyl alcohol + NAD+ <=> Phenylacetaldehyde + NADH + H+ (R02611, EC 1.1.1.90). Catalysed by aryl-alcohol dehydrogenase: areB (FLGSB24_18770).
